CDP-diacylglycerol biosynthesis in Shewanella pealeana ATCC 700345

Class: Phospholipid metabolism. Proteins placed by automatic annotation (unreviewed entries).

Sub-pathway: CDP-diacylglycerol from sn-glycerol 3-phosphate
Step 2 of 3: 1-acylglycerol-3-phosphate O-acyltransferase (EC 2.3.1.51). Genes: Spea_3713 (A8H8Y7)
  a 1-acyl-sn-glycero-3-phosphate + an acyl-CoA = a 1,2-diacyl-sn-glycero-3-phosphate + CoA [RHEA:19709]
Step 3 of 3: phosphatidate cytidylyltransferase (EC 2.7.7.41). Genes: Spea_2880 (A8H6L1)
  a 1,2-diacyl-sn-glycero-3-phosphate + CTP + H(+) = a CDP-1,2-diacyl-sn-glycerol + diphosphate [RHEA:16229]
